GSTP1
Organism: Homo sapiens
Evidence: text mining, prediction, high-throughput screens or automatic expansion of pathway diagrams; not curated as such by hand
Identifier: P09211
Protein name: Glutathione S-transferase P

Text-mined or predicted regulation:
1. ESR1 (Estrogen receptor) induces transcription of GSTP1 [ExTRI, PAZAR, DoRothEA confidence D; PMID 1587835, 16010691, 16407263, 9390189, 9540834]
2. CEBPB (CCAAT/enhancer-binding protein beta) induces transcription of GSTP1 [ExTRI; PMID 11481261, 16431954, 8537397]
3. DNMT1 (DNA (cytosine-5)-methyltransferase 1) induces transcription of GSTP1 [ExTRI, GEREDB; PMID 12543808, 18676679, 19484794]
4. ESR2 (Estrogen receptor beta) induces transcription of GSTP1 [ExTRI, GEREDB; PMID 14676828, 22052999]
5. MYB (Transcriptional activator Myb) induces transcription of GSTP1 [ExTRI; PMID 18632608, 8535141]
6. AR (Androgen receptor) induces transcription of GSTP1 [ExTRI, GEREDB, RegNetwork, TRED, DoRothEA confidence D; PMID 12023900]
7. CEBPG (CCAAT/enhancer-binding protein gamma) induces transcription of GSTP1 [ExTRI; PMID 7646815]
8. CREM (cAMP-responsive element modulator) represses transcription of GSTP1 [GEREDB; PMID 20063885]
9. EZH2 (Histone-lysine N-methyltransferase EZH2) induces transcription of GSTP1 [ExTRI; PMID 21216957]
10. IRF8 (Interferon regulatory factor 8) induces transcription of GSTP1 [ExTRI; PMID 21216962]
11. KAT6A (Histone acetyltransferase KAT6A) induces transcription of GSTP1 [GEREDB; PMID 17083329]
12. KLF6 (Krueppel-like factor 6) induces transcription of GSTP1 [ExTRI; PMID 16431954]
13. MAFK (Transcription factor MafK) induces transcription of GSTP1 [ExTRI; PMID 14960151]
14. NFIA (Nuclear factor 1 A-type) induces transcription of GSTP1 [GEREDB; PMID 9325160]
15. PITX2 (Pituitary homeobox 2) induces transcription of GSTP1 [ExTRI; PMID 21116117]
16. RARB (Retinoic acid receptor beta) induces transcription of GSTP1 [ExTRI, RegNetwork, TRED, DoRothEA confidence D; PMID 21116117]
17. SPI1 (Transcription factor PU.1) induces transcription of GSTP1 [ENCODE-proximal, ExTRI; PMID 22112519]
18. TBPL1 (TATA box-binding protein-like 1) induces transcription of GSTP1 [ExTRI; PMID 1756720]
19. TP73 (Tumor protein p73) induces transcription of GSTP1 [ExTRI; PMID 11309270]
20. ZNF362 (Zinc finger protein 362) induces transcription of GSTP1 [ExTRI; PMID 7646815]
21. Transcription factors without a cited paper, each regulates transcription of GSTP1: BACH2 [HOCOMOCO, JASPAR, ReMap, DoRothEA confidence C]; CTCF, E2F4, EGR1, GATA2, GATA3, HNF4A, STAT1, TAL1, TFAP2C [PAZAR, DoRothEA confidence D]; FOXA1 [ENCODE-proximal, PAZAR, DoRothEA confidence D]; FOXP1 [JASPAR, PAZAR, DoRothEA confidence C]; HINFP, KLF13, ZNF207 [ReMap, DoRothEA confidence D]; RARA [RegNetwork, TRED, DoRothEA confidence D]; RARG [ARACNe-GTEx, RegNetwork, TRED, DoRothEA confidence D]